Organism: Pistacia vera

Inferred computationally, by protein orthology, from the curated rice pathway; names of forms and residue numbers follow that pathway's proteins.

Steps:

(1) pantoyl lactone+beta-alanine->pantothenate
Inputs: pantoyl lactone + b-Ala
Outputs: PanK
Takes place in: cytosol
Catalysed by: LOC116136811, pantoate-beta-alanine ligase activity (EC 6.3.2.1)
Where:
  pantoyl lactone = (R)-pantolactone
  b-Ala = beta-alanine zwitterion
  PanK = (R)-pantothenate
Leads on, in another pathway, to: Pantothenate kinase

Participating genes (1): LOC116136811

Name of the pathway: Pantothenate biosynthesis III
Plant Reactome R-PVE-1119568; GO: pantothenate biosynthetic process (GO:0015940)

Parent pathway: Cofactor biosyntheses